Lipid metabolism > fatty acid biosynthesis > mitochondrial fatty acid synthase (mtFAS) system > malonyl-CoA synthetase (mtMCS)
Sorghum bicolor, MapMan bin assignment (PLAZA 5.0)

Identifier: 5.1.5.3
Parent bin: Lipid metabolism > fatty acid biosynthesis > mitochondrial fatty acid synthase (mtFAS) system

Genes assigned to this bin (1):
- LOC110433879 (malonate--CoA ligase)
